Pathway: Protein export - Zygosaccharomyces rouxii
KEGG pathway zro03060
Organism: Zygosaccharomyces rouxii (Eukaryotes > Fungi > Ascomycetes > Saccharomycetes)
The steps and any description are KEGG's general ones. This genome's genes are matched to them by orthology.
Class: Genetic Information Processing > Folding, sorting and degradation

Genes:
  ZYRO0B11132g: membrane insertase OXA1 [K03217]
  ZYRO0C17138g: RNA-binding signal recognition particle subunit SRP54 [K03106; EC 3.6.5.4]
  ZYRO0B07238g: translocon subunit SEC61 [K10956]
  ZYRO0G21076g: uncharacterized protein [K10956]
  ZYRO0B02816g: Arf family guanine nucleotide exchange factor SBH1 [K09481]
  ZYRO0B11462g: translocon subunit SSS1 [K07342]
  ZYRO0F14696g: Sec63 complex subunit SEC62 [K12275]
  ZYRO0D10934g: protein-transporting protein SEC63 [K09540]
  ZYRO0A10846g: Hsp70 family ATPase KAR2 [K09490; EC 5.6.1.10]
  ZYRO0A07854g: RNA-binding signal recognition particle subunit SRP14 [K03104]
  ZYRO0E07062g: signal recognition particle subunit SRP72 [K03108]
  ZYRO0E08074g: signal recognition particle subunit SRP68 [K03107]
  ZYRO0G13794g: RNA-binding signal recognition particle subunit SEC65 [K03105]
  ZYRO0G16720g: Signal recognition particle receptor subunit alpha [K13431]
  ZYRO0C11000g: Signal recognition particle receptor subunit beta [K12272]
  ZYRO0A07634g: guanine nucleotide exchange factor GET3 [K01551; EC 7.3.2.7, 7.3.-.-]
  ZYRO0C06886g: uncharacterized protein [K23387]
  ZYRO0C07788g: uncharacterized protein [K16365]
  ZYRO0G09944g: GET complex subunit GET1 [K22384]
  ZYRO0C09020g: GET complex subunit GET2 [K22386]
  ZYRO0C04114g: uncharacterized protein [K27163]
  ZYRO0F02794g: uncharacterized protein [K27164]
  ZYRO0C16236g: uncharacterized protein [K27165]
  ZYRO0G11924g: signal peptidase complex subunit SPC1 [K12946; EC 3.4.-.-]
  ZYRO0B13794g: signal peptidase complex subunit SPC2 [K12947; EC 3.4.-.-]
  ZYRO0F02684g: signal peptidase complex subunit SPC3 [K12948; EC 3.4.-.-]
  ZYRO0E00704g: signal peptidase complex catalytic subunit SEC11 [K13280; EC 3.4.21.89]
  ZYRO0A08052g: endopeptidase catalytic subunit IMP1 [K09647; EC 3.4.21.-]
  ZYRO0F01078g: endopeptidase catalytic subunit [K09648; EC 3.4.21.-]
